Organism: Tepidimonas charontis. Proteins placed by automatic annotation (unreviewed entries).

Member: 3-deoxy-8-phosphooctulonate synthase (EC 2.5.1.55). Genes: kdsA (Tchar_00174, A0A554XK08)
  D-arabinose 5-phosphate + phosphoenolpyruvate + H2O = 3-deoxy-alpha-D-manno-2-octulosonate-8-phosphate + phosphate [RHEA:14053]

Pathway: lipopolysaccharide biosynthesis (bacterial outer membrane biogenesis) in Tepidimonas charontis.
